Glycerol degradation via glycerol kinase pathway in Drosophila albomicans

Class: Polyol metabolism. Proteins placed by automatic annotation (unreviewed entries).

Other members. Genes: LOC117569053 (A0A6P8WVH9), LOC117570676 (A0A6P8WX92), LOC117569748 (A0A6P8YJ57), LOC117569877 (A0A6P8YJR7)
